quercetin glycoside biosynthesis (Arabidopsis)

Organism: Zea mays CML322
Source: MaizeGDB_E2P2_CML322 E2P2 pathway table (computationally predicted pathway/genome database)

Reaction steps:
1. quercetin + UDP-α-D-glucose => quercetin 7-O-glucoside + UDP + H+ (EC 2.4.1.237; RXN-8264)
   no enzyme is linked to this step in the database
2. quercetin + UDP-α-D-glucose => UDP + quercetin-3-O-β-D-glucoside + H+ (EC 2.4.1.91; RXN1F-462)
   enzyme: flavonol 3-O-glucosyltransferase, encoded by Zm00025ab059260, Zm00025ab059300, Zm00025ab070000, Zm00025ab072810, Zm00025ab072820, Zm00025ab078860, Zm00025ab100090, Zm00025ab101380, Zm00025ab102030, Zm00025ab102040, Zm00025ab112230, Zm00025ab112250, Zm00025ab206730, Zm00025ab250210, Zm00025ab256770, Zm00025ab259300, Zm00025ab270380, Zm00025ab400790, Zm00025ab400800, Zm00025ab449720
3. quercetin-3-O-β-D-glucoside + UDP-α-D-glucose => quercetin-3-gentiobioside + UDP (EC 2.4.1; RXN-13797)
   no enzyme is linked to this step in the database
4. quercetin-3-gentiobioside + UDP-β-L-rhamnose => quercetin 3-O-gentiobioside-7-O-rhamnoside + UDP + H+ (EC 2.4.1; RXN-14012)
   no enzyme is linked to this step in the database
5. quercetin-3-O-β-D-glucoside + UDP-α-D-glucose => quercetin 3-O-sophoroside + UDP (EC 2.4.1.239; RXN-14000)
   no enzyme is linked to this step in the database
   follows step 2
6. quercetin 3-O-sophoroside + UDP-β-L-rhamnose => quercetin 3-O-rhamnosyl(1->2)glucoside-7-O-rhamnoside + UDP + H+ (EC 2.4.1; RXN-14011)
   no enzyme is linked to this step in the database
7. quercetin-3-O-β-D-glucoside + UDP-β-L-rhamnose => quercetin-3-O-glucoside-7-O-rhamnoside + UDP (EC 2.4.1; RXNQT-4161)
   no enzyme is linked to this step in the database
   follows step 2
8. quercetin + UDP-β-L-rhamnose => H+ + quercetin 3-O-rhamnoside + UDP (EC 2.4.1; RXN-8267)
   no enzyme is linked to this step in the database
   follows step 1
9. quercetin 3-O-rhamnoside + UDP-β-L-rhamnose => quercetin-3-rhamnoside-7-rhamnoside + UDP + H+ (EC 2.4.1; RXNQT-4162)
   no enzyme is linked to this step in the database
10. UDP-α-D-glucose + quercetin-3-O-β-D-glucoside => quercetin 3,7-O-diglucoside + UDP (EC 2.4.1; RXN-8271)
   no enzyme is linked to this step in the database
   follows step 2
11. UDP-α-D-glucose + quercetin 3-O-rhamnoside => quercetin 3-O-rhamnoside-7-O-glucoside + UDP (EC 2.4.1; RXN-8268)
   no enzyme is linked to this step in the database
   follows step 8
12. UDP-α-D-glucose + quercetin-3-O-β-D-glucoside => quercetin 3,5-O-diglucoside + UDP (EC 2.4.1; RXN-8265)
   no enzyme is linked to this step in the database
   follows step 2

Genes (20): Zm00025ab059260, Zm00025ab059300, Zm00025ab070000, Zm00025ab072810, Zm00025ab072820, Zm00025ab078860, Zm00025ab100090, Zm00025ab101380, Zm00025ab102030, Zm00025ab102040, Zm00025ab112230, Zm00025ab112250, Zm00025ab206730, Zm00025ab250210, Zm00025ab256770, Zm00025ab259300, Zm00025ab270380, Zm00025ab400790, Zm00025ab400800, Zm00025ab449720

Identifier: PWY-5321
Pathway class: Flavonol Biosynthesis
Linked pathways: quercetin -> flavonol biosynthesis
Evidence in the reference record: experimental
References: PMID 17314094, 16794327, 12900416, 14697269, 16214386, 11960739, 16395586, 8528278, 9112784, 16939316, 10514319, 16097445, 16176136

Summary (from the reference record of this pathway):
General background: Flavonols such as quercetin and its glycosidic derivatives (this pathway) and kaempferol/kaempferol glycoside (compare kaempferol glycoside biosynthesis (Arabidopsis)) are the major flavonoids found in Arabidopsis thaliana [PMID 10514319] [PMID 16939316]. Metabolic mutants of Arabidopsis were found to express a different profile of flavonols emphasizing the value of metabolic profiling for the exploration of the underlying pathways. The occurrence of the two main flavonols kaempferol and quercetin is predominant in different tissues. Quercetin appears to be the main flavonoid in seeds and kaempferol is more prominent in flowers of Arabidopsis [PMID 9112784] [PMID 8528278]. Beside the glycosylated monomeric flavonols, dimers and oligomers of flavonols have been identified in Arabidopsis which again accumulate in a spatially and temporally controlled manner that is dependent of seed development and maturation of seeds [PMID 16395586]. The biological function of flavonoids including flavonols such as UV-protection, defense and resistance against biological and non-biological agents and interacting with plant hormones [PMID 11960739] has been investigated in depth. However, flavonols also have a significant impact on human health as that they are an important component of the daily diet. Flavonols are involved in the prevention of cancer and cardiovascular diseases that have attracted researchers to reveal the causal molecular principles [PMID 16176136] [PMID 16097445]. About the pathway: Glycosylation is one of the most widespread modifications of plant secondary metabolites that can alter properties and functions of the modified compound. 120 putative UDP-glucose: glycosyltransferases alone have been predicted from the genome of Arabidopsis but for only a few their molecular function has been verified experimentally [PMID 16214386]. The metabolic steps that generate glycosides of quercetin are catalyzed by enzymes that express broader substrate specificity and usually accept kaempferol and/or isorhamnetin to a comparable degree. In general, flavonols are preferred over flavones and flavanones [PMID 14697269] [PMID 12900416] matching the flavonoid composition found in Arabidopsis. The glycosyltransferases acting in Arabidopsis thaliana have been demonstrated to preferentially transport sugars to the 3-OH and 7-OH position of the C and the A-ring of the flavonol, respectively. The enzymes catalyzing the 3-O and 7-O-glucosylation have been purified from Arabidopsis [PMID 16794327] [PMID 14697269]. Quercetin and kaempferol-3-rhamnoside [PMID 12900416] as well as their 7-O-rhamnosylated derivatives [PMID 17314094] are the most abundant flavonols reported and the corresponding enzymes have been purified and characterized via functional genomic approaches just recently. The quercetin biosynthesis as displayed reflects the currently known enzymatic steps and the results of metabolic profiling [PMID 16939316] [PMID 16395586] but some of the enzymes catalyzing the formation of e.g. quercetin-3,5-diglucoside remain to be characterized.
